A KEGG organism pathway
Organism: Kiritimatiella glycovorans (Prokaryotes > Bacteria > Kiritimatiellota > Kiritimatiella)
Genes are placed on KEGG's reference pathway by orthology. The organism may not use every step.

Reactions
* Hexadecanoic acid <=> Palmitoyl-CoA. ATP + Hexadecanoic acid + CoA <=> AMP + Palmitoyl-CoA + Diphosphate (R01280, EC 6.2.1.3). Catalysed by long-chain-fatty-acid---CoA ligase: lcfB (L21SP4_00129).
* Primary alcohol <=> Aldehyde. Primary alcohol + NAD+ <=> Aldehyde + NADH + H+ (R00623, EC 1.1.1.1). Catalysed by acetaldehyde dehydrogenase / alcohol dehydrogenase: adhE (L21SP4_02481).

The pathway described above: Fatty acid degradation - Kiritimatiella glycovorans
KEGG pathway vbl00071
Class: Metabolism > Lipid metabolism

Modules complete in this genome
* beta-Oxidation, acyl-CoA synthesis (M00086)
